Fatty acid oxidation in Enterococcus flavescens ERR2221217
Subsystem of AGORA2 Enterococcus flavescens ERR2221217, a genome-scale metabolic model of Enterococcus flavescens ERR2221217, version 2.01. It holds 3 reactions and 4 genes.

reaction | equation | compartment | EC | gene rule | PMID
ACCOAC: Acetyl Coenzyme A Carboxylase | Acetyl-CoA + ATP + Bicarbonate → ADP + H+ + Malonyl-CoA + phosphate | cytosol | 6.4.1.2 | ERR2221217.contigs.RAST.CDS.450 | -
MCOATA: Malonyl Coenzyme A-Acp Transacylase | acyl carrier protein + Malonyl-CoA ⇌ CoA + Malonyl-[acyl-carrier protein] | cytosol | 2.3.1.85 | ERR2221217.contigs.RAST.CDS.820 | -
ACOATA: Acetyl Coenzyme A Acp Transacylase | acyl carrier protein + Acetyl-CoA ⇌ Acetyl-ACP + CoA | cytosol | 2.3.1.38 | ERR2221217.contigs.RAST.CDS.818 and ERR2221217.contigs.RAST.CDS.822 | -

Genes: ERR2221217.contigs.RAST.CDS.450, ERR2221217.contigs.RAST.CDS.818, ERR2221217.contigs.RAST.CDS.822, ERR2221217.contigs.RAST.CDS.820